Organism: Rhodococcus wratislaviensis NBRC 100605. Proteins placed by automatic annotation (unreviewed entries).

Other members. Genes: RW1_096_00720 (X0QH25)

Pathway: L-ascorbate biosynthesis (cofactor biosynthesis) in Rhodococcus wratislaviensis NBRC 100605.
